(S)-3-hydroxy-3-methylglutaryl-CoA degradation in Pestalotiopsis fici W106-1

Class: Metabolic intermediate metabolism. Proteins placed by automatic annotation (unreviewed entries).

Sub-pathway: acetoacetate from (S)-3-hydroxy-3-methylglutaryl-CoA
Step 1 of 1: hydroxymethylglutaryl-CoA lyase (EC 4.1.3.4). Genes: PFICI_11099 (W3WTQ9), PFICI_08844 (W3X1E7)
  (3S)-3-hydroxy-3-methylglutaryl-CoA = acetoacetate + acetyl-CoA [RHEA:24404]
